Pathway: One carbon pool by folate - Rhizobium indigoferae
KEGG pathway rif00670
Organism: Rhizobium indigoferae (Prokaryotes > Bacteria > Alphaproteobacteria > Rhizobium)
The steps and any description are KEGG's general ones. This genome's genes are matched to them by orthology.
Only part of this genome's gene assignments is listed here.
Class: Metabolism > Metabolism of cofactors and vitamins

## C1-unit interconversion, prokaryotes (module M00140, complete in this genome)
Step 1: Tetrahydrofolate <=> 5,10-Methylenetetrahydrofolate. 5,10-Methylenetetrahydrofolate + Glycine + H2O <=> Tetrahydrofolate + L-Serine (R00945, EC 2.1.2.1). Catalysed by glycine hydroxymethyltransferase: glyA (U5G49_001307).
Step 2: 5,10-Methylenetetrahydrofolate <=> 5,10-Methenyltetrahydrofolate. 5,10-Methylenetetrahydrofolate + NADP+ <=> 5,10-Methenyltetrahydrofolate + NADPH (R01220, EC 1.5.1.5). Catalysed by methylenetetrahydrofolate dehydrogenase (NADP+) / methenyltetrahydrofolate cyclohydrolase: folD (U5G49_000379).
Step 3: 5,10-Methenyltetrahydrofolate <=> 10-Formyltetrahydrofolate. 5,10-Methenyltetrahydrofolate + H2O <=> 10-Formyltetrahydrofolate + H+ (R01655, EC 3.5.4.9). Catalysed by methylenetetrahydrofolate dehydrogenase (NADP+) / methenyltetrahydrofolate cyclohydrolase: folD.
Step 4: 10-Formyltetrahydrofolate <=> Tetrahydrofolate. Tetrahydrofolate + Formate + ATP <=> ADP + Orthophosphate + 10-Formyltetrahydrofolate (R00943, EC 6.3.4.3). Catalysed by formate--tetrahydrofolate ligase: U5G49_003190.

## Betaine biosynthesis, choline => betaine (module M00555, complete in this genome)
Step 1: Choline => Betaine aldehyde. Choline + Acceptor <=> Betaine aldehyde + Reduced acceptor (R01025, EC 1.1.99.1). Catalysed by choline dehydrogenase: betA (U5G49_000896).
Step 2: Betaine aldehyde => Betaine. Betaine aldehyde + NAD+ + H2O <=> Betaine + NADH + 2 H+ (R02565, EC 1.2.1.8). Catalysed by betaine-aldehyde dehydrogenase: betB (U5G49_000897), U5G49_001525. Alternatively: Betaine aldehyde + NADP+ + H2O <=> Betaine + NADPH + 2 H+ (R02566, EC 1.2.1.8). Catalysed by betaine-aldehyde dehydrogenase: betB, U5G49_001525.

## Methionine degradation (module M00035, partly present)
Step 1: L-Methionine => S-Adenosyl-L-methionine. Orthophosphate + Diphosphate + S-Adenosyl-L-methionine <=> ATP + L-Methionine + H2O (R00177, EC 2.5.1.6). Catalysed by S-adenosylmethionine synthetase: metK (U5G49_000015).
Step 2: S-Adenosyl-L-methionine => S-Adenosyl-L-homocysteine. Reaction R04858.
Step 3: S-Adenosyl-L-homocysteine => L-Homocysteine. S-Adenosyl-L-homocysteine + H2O <=> Adenosine + L-Homocysteine (R00192, EC 3.13.2.1). Catalysed by adenosylhomocysteinase: U5G49_000486, ahcY (U5G49_004414).
Step 4: L-Serine + L-Homocysteine => L-Cystathionine. Reaction R01290.

## Further reactions
* 5-Methyltetrahydrofolate <=> Tetrahydrofolate. 5-Methyltetrahydrofolate + L-Homocysteine <=> Tetrahydrofolate + L-Methionine (R00946, EC 2.1.1.13). Catalysed by 5-methyltetrahydrofolate--homocysteine methyltransferase: metH (U5G49_003012).
* Tetrahydrofolate <=> 5,10-Methylenetetrahydrofolate. [Protein]-S8-aminomethyldihydrolipoyllysine + Tetrahydrofolate <=> Dihydrolipoylprotein + 5,10-Methylenetetrahydrofolate + Ammonia (R04125, EC 2.1.2.10). Catalysed by glycine cleavage system T protein (aminomethyltransferase): gcvT (U5G49_002114).
* 5,10-Methylenetetrahydrofolate <=> Dihydrofolate. dUMP + 5,10-Methylenetetrahydrofolate <=> Dihydrofolate + dTMP (R02101, EC 2.1.1.45). Catalysed by thymidylate synthase: U5G49_002900.
* Dihydrofolate <=> Tetrahydrofolate. Tetrahydrofolate + NAD+ <=> Dihydrofolate + NADH + H+ (R00936, EC 1.5.1.3). Catalysed by dihydrofolate reductase: U5G49_002791.
* Dihydrofolate <=> Tetrahydrofolate. Tetrahydrofolate + NADP+ <=> Dihydrofolate + NADPH + H+ (R00939, EC 1.5.1.3). Catalysed by dihydrofolate reductase: U5G49_002791.
* 5,10-Methylenetetrahydrofolate => 5-Methyltetrahydrofolate. 5-Methyltetrahydrofolate + NAD+ <=> 5,10-Methylenetetrahydrofolate + NADH + H+ (R07168, EC 1.5.1.54). Catalysed by methylenetetrahydrofolate reductase (NADH): metF (U5G49_002978).
* 5,10-Methenyltetrahydrofolate => Folinic acid. Folinic acid <=> 5,10-Methenyltetrahydrofolate + H2O (R02300, EC 2.1.2.10). Catalysed by glycine cleavage system T protein (aminomethyltransferase): gcvT.
* Folinic acid => 5,10-Methenyltetrahydrofolate. ATP + Folinic acid + H+ <=> ADP + Orthophosphate + 5,10-Methenyltetrahydrofolate (R02301, EC 6.3.3.2). Catalysed by 5-formyltetrahydrofolate cyclo-ligase: U5G49_003591.
* 5,10-Methenyltetrahydrofolate => Tetrahydrofolate. 5'-Phosphoribosylglycinamide + 5,10-Methenyltetrahydrofolate + H2O <=> 5'-Phosphoribosyl-N-formylglycinamide + Tetrahydrofolate (R04326, EC 2.1.2.2). Catalysed by phosphoribosylglycinamide formyltransferase 1: purN (U5G49_001282).
* 10-Formyltetrahydrofolate => Tetrahydrofolate. 10-Formyltetrahydrofolate + H2O <=> Formate + Tetrahydrofolate (R00944, EC 3.5.1.10). Catalysed by formyltetrahydrofolate deformylase: purU (U5G49_004623), purU (U5G49_004819).
* 10-Formyltetrahydrofolate <=> Tetrahydrofolate. 10-Formyltetrahydrofolate + 5'-Phosphoribosylglycinamide <=> Tetrahydrofolate + 5'-Phosphoribosyl-N-formylglycinamide (R04325, EC 2.1.2.2). Catalysed by phosphoribosylglycinamide formyltransferase 1: purN.
* 10-Formyltetrahydrofolate <=> Tetrahydrofolate. 10-Formyltetrahydrofolate + 1-(5'-Phosphoribosyl)-5-amino-4-imidazolecarboxamide <=> Tetrahydrofolate + 1-(5'-Phosphoribosyl)-5-formamido-4-imidazolecarboxamide (R04560, EC 2.1.2.3). Catalysed by phosphoribosylaminoimidazolecarboxamide formyltransferase / IMP cyclohydrolase: purH (U5G49_004363).
* Folate => Tetrahydrofolate. Tetrahydrofolate + 2 NAD+ <=> Folate + 2 NADH + 2 H+ (R00937, EC 1.5.1.3). Catalysed by dihydrofolate reductase: U5G49_002791.
* Folate => Tetrahydrofolate. Tetrahydrofolate + 2 NADP+ <=> Folate + 2 NADPH + 2 H+ (R00940, EC 1.5.1.3). Catalysed by dihydrofolate reductase: U5G49_002791.
* Folate <=> Dihydrofolate. Dihydrofolate + NAD+ <=> Folate + NADH + H+ (R02235, EC 1.5.1.3). Catalysed by dihydrofolate reductase: U5G49_002791.
* Folate <=> Dihydrofolate. Dihydrofolate + NADP+ <=> Folate + NADPH + H+ (R02236, EC 1.5.1.3). Catalysed by dihydrofolate reductase: U5G49_002791.

## Other genes on the map
* gcvP (U5G49_002116): aminomethyl-transferring glycine dehydrogenase [K00281; EC 1.4.4.2]
* lpdA (U5G49_001820): dihydrolipoyl dehydrogenase [K00382; EC 1.8.1.4]
* lpdA (U5G49_004083): dihydrolipoyl dehydrogenase [K00382; EC 1.8.1.4]
* lpdA (U5G49_006611): dihydrolipoyl dehydrogenase [K00382; EC 1.8.1.4]
* gcvH (U5G49_002115): glycine cleavage system H protein [K02437]

## Modules complete in this genome
* Tetrahydrofolate biosynthesis, GTP => THF (M00126)
* C1-unit interconversion, prokaryotes (M00140)
* Betaine biosynthesis, choline => betaine (M00555)
* Glycine cleavage system (M00621)
